Organism: Mus musculus (translated from human by orthology)
Evidence: text mining, prediction, high-throughput screens or automatic expansion of pathway diagrams; not curated as such by hand

Text-mined or predicted regulation:
1. Hif1a (Hypoxia-inducible factor 1-alpha) regulates transcription of [this gene product] [HTRIdb, PAZAR, DoRothEA confidence D; PMID 19828020]
2. Transcription factors without a cited paper, each regulates transcription of [this gene product]: Cebpa, E2f4, Egr1, Ets1, Foxa1, Gata3, Hnf4a, Spi1, Stat1, Tfap2c [PAZAR, DoRothEA confidence D]; Ctcf [ARACNe-GTEx, PAZAR, DoRothEA confidence D]; Epas1 [ReMap, DoRothEA confidence D]

Target: Krcc1
Identifier: Q99JT5
Protein name: Lysine-rich coiled-coil protein 1